Pathway: Citrate cycle (TCA cycle) - Sphingomonas lindongxini LY29
KEGG pathway slid00020
Organism: Sphingomonas lindongxini LY29 (Prokaryotes > Bacteria > Alphaproteobacteria > Sphingomonadales)
Derived from the reference map by orthology, which does not show that the pathway is active here.
Only part of this genome's gene assignments is listed here.
Class: Metabolism > Carbohydrate metabolism

[Reactions]
* Enzyme N6-(dihydrolipoyl)lysine <=> Enzyme N6-(lipoyl)lysine. Enzyme N6-(dihydrolipoyl)lysine + NAD+ <=> Enzyme N6-(lipoyl)lysine + NADH + H+ (R07618, EC 1.8.1.4). Catalysed by dihydrolipoyl dehydrogenase: lpdA (SH584_10350), lpdA (SH584_10475).
* Succinyl-CoA <=> Succinate. ATP + Succinate + CoA <=> ADP + Orthophosphate + Succinyl-CoA (R00405, EC 6.2.1.5). Catalysed by succinyl-CoA synthetase alpha subunit: sucD (SH584_10325); succinyl-CoA synthetase beta subunit: sucC (SH584_06640).
* Fumarate <=> (S)-Malate. (S)-Malate <=> Fumarate + H2O (R01082, EC 4.2.1.2). Catalysed by fumarate hydratase, class II: fumC (SH584_06135).
